Ribosome 30S subunit in Candidatus Methanoliparum sp. LAM-1

Genome GCF_020885915.1 (Euryarchaeota); 15 of 21 orthologous groups present.

- RpsB, Ribosomal protein S2 (COG0052): LPC15_RS00500 (WP_229234755.1, 205 aa)
- RpsC, Ribosomal protein S3 (COG0092): LPC15_RS00340 (WP_229234726.1, 211 aa)
- RpsD, Ribosomal protein S4 or related protein (COG0522): LPC15_RS00455 (WP_229234748.1, 172 aa)
- RpsE, Ribosomal protein S5 (COG0098): LPC15_RS00410 (WP_229234740.1, 214 aa)
- RpsG, Ribosomal protein S7 (COG0049): LPC15_RS04705 (WP_229234225.1, 198 aa)
- RpsH, Ribosomal protein S8 (COG0096): LPC15_RS00385 (WP_229234735.1, 129 aa)
- RpsI, Ribosomal protein S9 (COG0103): LPC15_RS00485 (WP_229234753.1, 133 aa)
- RpsJ, Ribosomal protein S10 (COG0051): LPC15_RS04690 (WP_229234222.1, 103 aa)
- RpsK, Ribosomal protein S11 (COG0100): LPC15_RS00460 (WP_229234749.1, 129 aa)
- RpsL, Ribosomal protein S12 (COG0048): LPC15_RS04710 (WP_229234226.1, 137 aa)
- RpsM, Ribosomal protein S13 (COG0099): LPC15_RS00450 (WP_229234747.1, 150 aa)
- RpsN, Ribosomal protein S14 (COG0199): LPC15_RS00380 (WP_229234734.1, 54 aa)
- RpsO, Ribosomal protein S15P/S13E (COG0184): LPC15_RS06475 (WP_229234555.1, 152 aa)
- RpsQ, Ribosomal protein S17 (COG0186): LPC15_RS00355 (WP_229234729.1, 104 aa)
- RpsS, Ribosomal protein S19 (COG0185): LPC15_RS00330 (WP_229234724.1, 135 aa)
Not found in this genome: RpsA (COG0539), RpsF (COG0360), RpsP (COG0228), RpsR (COG0238), RpsT (COG0268), RpsU (COG0828)
